organophosphate response pathway
Ictidomys tridecemlineatus, Rat Genome Database Pathway Ontology annotations

Organophosphates (OPs) represent one of the main classes of pesticides. However, they exert serious adverse effects, primarily affecting the cholinergic nervous system. OPs inhibit acetylcholinesterase, the enzyme that hydrolyzes acetylcholine, a major neurotransmitter in the nervous system and periphery.

Identifier: PW:0001516
Parent terms: is a toxin and toxicant response pathway
Evidence codes: ISO sequence orthology

Genes annotated directly (2):
- Pon1 (paraoxonase 1): ISO PMID:19433263
- Ache (acetylcholinesterase (Yt blood group)): ISO PMID:24508992
